Organism: Mediterraneibacter torques. Proteins placed by automatic annotation (unreviewed entries).

Sub-pathway: (S)-dihydroorotate from bicarbonate
Step 1 of 3: carbamoyl-phosphate synthase (glutamine-hydrolyzing) (EC 6.3.5.5); glutaminase (EC 3.5.1.2). Genes: carA (RTSSTS7063_01611, A0A564TSE7)
  hydrogencarbonate + L-glutamine + 2 ATP + H2O = carbamoyl phosphate + L-glutamate + 2 ADP + phosphate + 2 H(+) [RHEA:18633]
  L-glutamine + H2O = L-glutamate + NH4(+) [RHEA:15889]
Step 1 of 3: carbamoyl-phosphate synthase (glutamine-hydrolyzing) (EC 6.3.5.5); carbamoyl-phosphate synthase (ammonia) (EC 6.3.4.16). Genes: carB (RTSSTS7063_01612, A0A656CQH9)
  hydrogencarbonate + L-glutamine + 2 ATP + H2O = carbamoyl phosphate + L-glutamate + 2 ADP + phosphate + 2 H(+) [RHEA:18633]
  hydrogencarbonate + NH4(+) + 2 ATP = carbamoyl phosphate + 2 ADP + phosphate + 2 H(+) [RHEA:18029]
Step 2 of 3: aspartate carbamoyltransferase (EC 2.1.3.2). Genes: pyrB (RTSSTS7063_02442, A0A564UGN2)
  carbamoyl phosphate + L-aspartate = N-carbamoyl-L-aspartate + phosphate + H(+) [RHEA:20013]
Step 3 of 3: dihydroorotase (EC 3.5.2.3). Genes: pyrC (RTSSTS7063_01173, A0A564TC60)
  (S)-dihydroorotate + H2O = N-carbamoyl-L-aspartate + H(+) [RHEA:24296]

Sub-pathway: orotate from (S)-dihydroorotate (NAD(+) route)
Step 1 of 1: dihydroorotate dehydrogenase (NAD(+)) (EC 1.3.1.14). Genes: pyrD_1 (RTSSTS7063_00110, A0A175A4C9), pyrD_2 (RTSSTS7063_02196, A0A564UA26)
  (S)-dihydroorotate + NAD(+) = orotate + NADH + H(+) [RHEA:13513]
  (S)-dihydroorotate + A = orotate + AH2 [RHEA:18073]

Sub-pathway: UMP from orotate
Step 1 of 2: orotate phosphoribosyltransferase (EC 2.4.2.10). Genes: pyrE (RTSSTS7063_02912, A0A656CSK0)
  orotidine 5'-phosphate + diphosphate = orotate + 5-phospho-alpha-D-ribose 1-diphosphate [RHEA:10380]
Step 2 of 2: orotidine-5'-phosphate decarboxylase (EC 4.1.1.23). Genes: pyrF (RTSSTS7063_00112, A0A656CSP3)
  orotidine 5'-phosphate + H(+) = UMP + CO2 [RHEA:11596]

Not placed at a step:
Other members. Genes: pyrK_1 (RTSSTS7063_00111, A0A174YPN5)

Pathway: UMP biosynthesis via de novo pathway (pyrimidine metabolism) in Mediterraneibacter torques.
